FMN biosynthesis in Fusarium pseudoanthophilum

Class: Cofactor biosynthesis. Proteins placed by automatic annotation (unreviewed entries).

Sub-pathway: FMN from riboflavin (ATP route)
Step 1 of 1: riboflavin kinase (EC 2.7.1.26). Genes: FPANT_12261 (A0A8H5KKJ2), FPANT_10159 (A0A8H5KPF3)
  riboflavin + ATP = FMN + ADP + H(+) [RHEA:14357]
